L-threonine biosynthesis in Microbispora rosea

Class: Amino-acid biosynthesis. Proteins placed by automatic annotation (unreviewed entries).

Sub-pathway: L-threonine from L-aspartate
Step 1 of 5: aspartate kinase (EC 2.7.2.4). Genes: SAMN05421833_12524 (A0A1N7FZR6)
  L-aspartate + ATP = 4-phospho-L-aspartate + ADP [RHEA:23776]
Step 2 of 5: aspartate-semialdehyde dehydrogenase (EC 1.2.1.11). Genes: asd (SAMN05421833_12523, A0A1N7FZQ5)
  L-aspartate 4-semialdehyde + phosphate + NADP(+) = 4-phospho-L-aspartate + NADPH + H(+) [RHEA:24284]
Step 3 of 5: homoserine dehydrogenase (EC 1.1.1.3). Genes: SAMN05421833_10849 (A0A1N7A6F8)
  L-homoserine + NAD(+) = L-aspartate 4-semialdehyde + NADH + H(+) [RHEA:15757]
  L-homoserine + NADP(+) = L-aspartate 4-semialdehyde + NADPH + H(+) [RHEA:15761]
Step 4 of 5: homoserine kinase (EC 2.7.1.39). Genes: thrB (SAMN05421833_10862, A0A1N7A7M6)
  L-homoserine + ATP = O-phospho-L-homoserine + ADP + H(+) [RHEA:13985]
Step 5 of 5: threonine synthase (EC 4.2.3.1). Genes: SAMN05421833_10861 (A0A1N7A7R5)
  O-phospho-L-homoserine + H2O = L-threonine + phosphate [RHEA:10840]
